Cytoskeleton organisation > microtubular network > alpha-beta-Tubulin heterodimer > component beta-Tubulin
Solanum lycopersicum, MapMan bin assignment (MapMan store resource 539)

Identifier: 20.1.1.2
Parent bin: Cytoskeleton organisation > microtubular network > alpha-beta-Tubulin heterodimer

Genes assigned to this bin (10):
- LOC101248956 (tubulin beta-3 chain-like)
- TUB (beta-tubulin)
- Solyc03g118760
- Solyc10g085020
- Solyc06g076640
- Solyc10g080940
- LOC101252240 (tubulin beta-2 chain)
- Solyc06g005910
- LOC101251552 (tubulin beta-1 chain)
- LOC101265829 (tubulin beta-1 chain)
